Pathway: Nonribosomal peptide structures - Pandoraea sputorum
KEGG pathway pspu01054
Organism: Pandoraea sputorum (Prokaryotes > Bacteria > Betaproteobacteria > Pandoraea)
Projected from a reference pathway through KEGG orthologs, so not all of it need apply to this organism.
Only part of this genome's gene assignments is listed here.
Class: Metabolism > Metabolism of terpenoids and polyketides

## Genes
NA29_11170: hypothetical protein [K01779; EC 5.1.1.13]
